MapMan bin: External stimuli response > damage > elicitor peptide precursor (proPEP)
Species: Cucumis sativus
Database: MapMan bin assignment (MapMan store resource 536)
Identifier: 26.8.1
Parent bin: External stimuli response > damage

Genes assigned to this bin (1):
- csav3_2g017570
